Protein lipoylation via exogenous pathway in Alteribacter lacisalsi

Class: Protein modification. Proteins placed by automatic annotation (unreviewed entries).

Sub-pathway: protein N(6)-(lipoyl)lysine from lipoate
Step 1 of 2: lipoate--protein ligase (EC 6.3.1.20). Genes: CR205_09205 (A0A2W0HA51)
  L-lysyl-[lipoyl-carrier protein] + (R)-lipoate + ATP = N(6)-[(R)-lipoyl]-L-lysyl-[lipoyl-carrier protein] + AMP + diphosphate + H(+) [RHEA:49288]
